Pathway: Tryptophan metabolism - Thauera sinica
KEGG pathway thk00380
Organism: Thauera sinica (Prokaryotes > Bacteria > Betaproteobacteria > Thauera)
Derived from the reference map by orthology, which does not show that the pathway is active here.
Class: Metabolism > Amino acid metabolism

## Reactions
- 2-Aminomuconate semialdehyde => 2-Aminomuconate. 2-Aminomuconate semialdehyde + NAD+ + H2O <=> 2-Aminomuconate + H+ + NADH (R03889, EC 1.2.1.32). Catalysed by aminomuconate-semialdehyde/2-hydroxymuconate-6-semialdehyde dehydrogenase: CCZ27_10700, CCZ27_10775, CCZ27_16270.
- 3-Hydroxyanthranilate => Cinnavalininate. 2 3-Hydroxyanthranilate + 4 Oxygen <=> Cinnavalininate + 2 Superoxide + 2 Hydrogen peroxide + 2 H+ (R02670, EC 1.11.1.6). Catalysed by catalase: CCZ27_02360.
- Indole-3-acetaldehyde => Indole-3-acetate. Indole-3-acetaldehyde + NAD+ + H2O <=> Indole-3-acetate + NADH + H+ (R02678, EC 1.2.1.3). Catalysed by aldehyde dehydrogenase (NAD+): CCZ27_18335.
- (Indol-3-yl)acetamide => Indole-3-acetate. (Indol-3-yl)acetamide + H2O <=> Indole-3-acetate + Ammonia (R03096, EC 3.5.1.4, 3.5.1.-). Catalysed by amidase: CCZ27_20545, CCZ27_20815; indoleacetamide hydrolase: CCZ27_20810.
- 2-Oxoadipate => Glutaryl-CoA. 2-Oxoadipate + CoA + NAD+ <=> Glutaryl-CoA + CO2 + NADH + H+ (R01933, EC 1.2.1.-). Catalysed by dihydrolipoyl dehydrogenase: lpdA (CCZ27_06470), lpdA (CCZ27_12020), CCZ27_18725; 2-oxoglutarate dehydrogenase E2 component (dihydrolipoamide succinyltransferase): CCZ27_06465.
- Crotonoyl-CoA => (S)-3-Hydroxybutanoyl-CoA. (S)-3-Hydroxybutanoyl-CoA <=> Crotonoyl-CoA + H2O (R03026, EC 4.2.1.17). Catalysed by enoyl-CoA hydratase: CCZ27_00695.
- Acetoacetyl-CoA => Acetyl-CoA. 2 Acetyl-CoA <=> CoA + Acetoacetyl-CoA (R00238, EC 2.3.1.9). Catalysed by acetyl-CoA C-acetyltransferase: CCZ27_11085, CCZ27_15620, CCZ27_16615, CCZ27_16705, CCZ27_17830.
- 5-Hydroxyindoleacetaldehyde => 5-Hydroxyindoleacetate. 5-Hydroxyindoleacetaldehyde + NAD+ + H2O <=> 5-Hydroxyindoleacetate + H+ + NADH (R04903, EC 1.2.1.3). Catalysed by aldehyde dehydrogenase (NAD+): CCZ27_18335.
